Peptidoglycan biosynthesis - Caballeronia cordobensis
KEGG pathway bue00550
Organism: Caballeronia cordobensis (Prokaryotes > Bacteria > Betaproteobacteria > Caballeronia)
The steps and any description are KEGG's general ones. This genome's genes are matched to them by orthology.
Class: Metabolism > Glycan biosynthesis and metabolism

Peptidoglycan is a macromolecule made of long aminosugar strands cross-linked by short peptides. It forms the cell wall in bacteria surrounding the cytoplasmic membrane. The glycan strands are typically comprised of repeating N-acetylglucosamine (GlcNAc) and N-acetylmuramic acid (MurNAc) disaccharides. Each MurNAc is linked to a peptide of three to five amino acid residues. Disaccharide subunits are first assembled on the cytoplasmic side of the bacterial membrane on a polyisoprenoid anchor (lipid I and II). Polymerization of disaccharide subunits by transglycosylases and cross-linking of glycan strands by transpeptidases occur on the other side of the membrane. Bacterial cell wall biosynthesis inhibitors form a major class of antibiotics.

Reactions
UDP-N-acetyl-alpha-D-glucosamine => UDP-N-acetyl-3-(1-carboxyvinyl)-D-glucosamine. Phosphoenolpyruvate + UDP-N-acetyl-alpha-D-glucosamine <=> UDP-N-acetyl-3-(1-carboxyvinyl)-D-glucosamine + Orthophosphate (R00660, EC 2.5.1.7). Catalysed by UDP-N-acetylglucosamine 1-carboxyvinyltransferase: murA (BRPE67_ACDS24550).
UDP-N-acetyl-3-(1-carboxyvinyl)-D-glucosamine => UDP-N-acetylmuramate. UDP-N-acetylmuramate + NAD+ <=> UDP-N-acetyl-3-(1-carboxyvinyl)-D-glucosamine + NADH + H+ (R03191, EC 1.3.1.98). Catalysed by UDP-N-acetylmuramate dehydrogenase: murB (BRPE67_ACDS22040).
UDP-N-acetylmuramate => UDP-N-acetylmuramoyl-L-alanine. ATP + UDP-N-acetylmuramate + L-Alanine <=> ADP + Orthophosphate + UDP-N-acetylmuramoyl-L-alanine (R03193, EC 6.3.2.8). Catalysed by UDP-N-acetylmuramate--alanine ligase: murC (BRPE67_ACDS23640).
UDP-N-acetylmuramoyl-L-alanine => UDP-N-acetylmuramoyl-L-alanyl-D-glutamate. ATP + UDP-N-acetylmuramoyl-L-alanine + D-Glutamate <=> ADP + Orthophosphate + UDP-N-acetylmuramoyl-L-alanyl-D-glutamate (R02783, EC 6.3.2.9). Catalysed by UDP-N-acetylmuramoylalanine--D-glutamate ligase: murD (BRPE67_ACDS23670).
UDP-N-acetylmuramoyl-L-alanyl-gamma-D-glutamyl-L-lysine + D-Alanyl-D-alanine => UDPMurNAc(oyl-L-Ala-D-gamma-Glu-L-Lys-D-Ala-D-Ala). ATP + UDP-N-acetylmuramoyl-L-alanyl-gamma-D-glutamyl-L-lysine + D-Alanyl-D-alanine <=> ADP + Orthophosphate + UDPMurNAc(oyl-L-Ala-D-gamma-Glu-L-Lys-D-Ala-D-Ala) (R04573, EC 6.3.2.10). Catalysed by UDP-N-acetylmuramoyl-tripeptide--D-alanyl-D-alanine ligase: BRPE67_ACDS23690.
UDPMurNAc(oyl-L-Ala-D-gamma-Glu-L-Lys-D-Ala-D-Ala) + di-trans,poly-cis-Undecaprenyl phosphate => MurAc(oyl-L-Ala-D-gamma-Glu-L-Lys-D-Ala-D-Ala)-diphospho-undecaprenol. UDPMurNAc(oyl-L-Ala-D-gamma-Glu-L-Lys-D-Ala-D-Ala) + di-trans,poly-cis-Undecaprenyl phosphate <=> UMP + MurAc(oyl-L-Ala-D-gamma-Glu-L-Lys-D-Ala-D-Ala)-diphospho-undecaprenol (R05629, EC 2.7.8.13). Catalysed by phospho-N-acetylmuramoyl-pentapeptide-transferase: mraY (BRPE67_ACDS23680).
MurAc(oyl-L-Ala-D-gamma-Glu-L-Lys-D-Ala-D-Ala)-diphospho-undecaprenol => Undecaprenyl-diphospho-N-acetylmuramoyl-(N-acetylglucosamine)-L-alanyl-gamma-D-glutamyl-L-lysyl-D-alanyl-D-alanine. MurAc(oyl-L-Ala-D-gamma-Glu-L-Lys-D-Ala-D-Ala)-diphospho-undecaprenol + UDP-N-acetyl-alpha-D-glucosamine <=> Undecaprenyl-diphospho-N-acetylmuramoyl-(N-acetylglucosamine)-L-alanyl-gamma-D-glutamyl-L-lysyl-D-alanyl-D-alanine + UDP (R05662, EC 2.4.1.227). Catalysed by UDP-N-acetylglucosamine--N-acetylmuramyl-(pentapeptide) pyrophosphoryl-undecaprenol N-acetylglucosamine transferase: murG (BRPE67_ACDS23650).
UDP-N-acetylmuramoyl-L-alanyl-D-glutamate => UDP-N-acetylmuramoyl-L-alanyl-gamma-D-glutamyl-meso-2,6-diaminopimelate. ATP + UDP-N-acetylmuramoyl-L-alanyl-D-glutamate + meso-2,6-Diaminoheptanedioate <=> ADP + Orthophosphate + UDP-N-acetylmuramoyl-L-alanyl-gamma-D-glutamyl-meso-2,6-diaminopimelate (R02788, EC 6.3.2.13). Catalysed by UDP-N-acetylmuramoyl-L-alanyl-D-glutamate--2,6-diaminopimelate ligase: murE (BRPE67_ACDS23700).
UDP-N-acetylmuramoyl-L-alanyl-gamma-D-glutamyl-meso-2,6-diaminopimelate + D-Alanyl-D-alanine => UDP-N-acetylmuramoyl-L-alanyl-D-glutamyl-6-carboxy-L-lysyl-D-alanyl-D-alanine. ATP + UDP-N-acetylmuramoyl-L-alanyl-gamma-D-glutamyl-meso-2,6-diaminopimelate + D-Alanyl-D-alanine <=> ADP + Orthophosphate + UDP-N-acetylmuramoyl-L-alanyl-D-glutamyl-6-carboxy-L-lysyl-D-alanyl-D-alanine (R04617, EC 6.3.2.10). Catalysed by UDP-N-acetylmuramoyl-tripeptide--D-alanyl-D-alanine ligase: BRPE67_ACDS23690.
UDP-N-acetylmuramoyl-L-alanyl-D-glutamyl-6-carboxy-L-lysyl-D-alanyl-D-alanine + di-trans,poly-cis-Undecaprenyl phosphate => Undecaprenyl-diphospho-N-acetylmuramoyl-L-alanyl-D-glutamyl-meso-2,6-diaminopimeloyl-D-alanyl-D-alanine. UDP-N-acetylmuramoyl-L-alanyl-D-glutamyl-6-carboxy-L-lysyl-D-alanyl-D-alanine + di-trans,poly-cis-Undecaprenyl phosphate <=> UMP + Undecaprenyl-diphospho-N-acetylmuramoyl-L-alanyl-D-glutamyl-meso-2,6-diaminopimeloyl-D-alanyl-D-alanine (R05630, EC 2.7.8.13). Catalysed by phospho-N-acetylmuramoyl-pentapeptide-transferase: mraY.
Undecaprenyl-diphospho-N-acetylmuramoyl-L-alanyl-D-glutamyl-meso-2,6-diaminopimeloyl-D-alanyl-D-alanine => Undecaprenyl-diphospho-N-acetylmuramoyl-(N-acetylglucosamine)-L-alanyl-D-glutamyl-meso-2,6-diaminopimeloyl-D-alanyl-D-alanine. Undecaprenyl-diphospho-N-acetylmuramoyl-L-alanyl-D-glutamyl-meso-2,6-diaminopimeloyl-D-alanyl-D-alanine + UDP-N-acetyl-alpha-D-glucosamine <=> Undecaprenyl-diphospho-N-acetylmuramoyl-(N-acetylglucosamine)-L-alanyl-D-glutamyl-meso-2,6-diaminopimeloyl-D-alanyl-D-alanine + UDP (R05032, EC 2.4.1.227). Catalysed by UDP-N-acetylglucosamine--N-acetylmuramyl-(pentapeptide) pyrophosphoryl-undecaprenol N-acetylglucosamine transferase: murG.
UDP-N-acetyl-3-(1-carboxyvinyl)-D-glucosamine => UDP-N-acetylmuramate. UDP-N-acetylmuramate + NADP+ <=> UDP-N-acetyl-3-(1-carboxyvinyl)-D-glucosamine + NADPH + H+ (R03192, EC 1.3.1.98). Catalysed by UDP-N-acetylmuramate dehydrogenase: murB.
D-Alanine <=> D-Alanyl-D-alanine. ATP + 2 D-Alanine <=> ADP + Orthophosphate + D-Alanyl-D-alanine (R01150, EC 6.3.2.4). Catalysed by D-alanine-D-alanine ligase: ddl (BRPE67_ACDS23630).
trans,trans-Farnesyl diphosphate => di-trans,poly-cis-Undecaprenyl diphosphate. trans,trans-Farnesyl diphosphate + 8 Isopentenyl diphosphate <=> di-trans,poly-cis-Undecaprenyl diphosphate + 8 Diphosphate (R06447, EC 2.5.1.31). Catalysed by undecaprenyl diphosphate synthase: BRPE67_ACDS10980.
di-trans,poly-cis-Undecaprenyl diphosphate => di-trans,poly-cis-Undecaprenyl phosphate. di-trans,poly-cis-Undecaprenyl diphosphate + H2O <=> di-trans,poly-cis-Undecaprenyl phosphate + Orthophosphate (R05627, EC 3.6.1.27). Catalysed by undecaprenyl-diphosphatase: uppP (BRPE67_ACDS06900), uppP (BRPE67_ACDS19040).

Other genes on the map
mtgA (BRPE67_ACDS23090): monofunctional biosynthetic peptidoglycan transglycosylase [K03814; EC 2.4.99.28]
BRPE67_CCDS15340: peptidoglycan glycosyltransferase [K05366; EC 2.4.99.28, 3.4.16.4]
BRPE67_ACDS11580: penicillin-binding protein [K05366; EC 2.4.99.28, 3.4.16.4]
BRPE67_ACDS24880: penicillin-binding protein [K05366; EC 2.4.99.28, 3.4.16.4]
BRPE67_ACDS16220: penicillin-binding protein 1C [K05367; EC 2.4.99.28]
BRPE67_ACDS00400: penicillin-binding protein 2 [K05515; EC 3.4.16.4]
BRPE67_BCDS09670: penicillin-binding protein [K03587; EC 3.4.16.4]
BRPE67_ACDS23710: peptidoglycan glycosyltransferase [K03587; EC 3.4.16.4]
BRPE67_ACDS01680: serine-type D-Ala-D-Ala carboxypeptidase [K07258; EC 3.4.16.4]
BRPE67_ACDS04700: D-alanyl-D-alanine carboxypeptidase/D-alanyl-D-alanine-endopeptidase [K07259; EC 3.4.16.4, 3.4.21.-]
